MapMan bin: External stimuli response > light > UV-A/blue light > zeitlupe-mediated photoperception > substrate adaptor of SCF E3 ubiquitin ligase complex (ADO)
Species: Zoysia japonica ssp. nagirizaki
Database: MapMan bin assignment (PLAZA 5.0)
Identifier: 26.1.2.3.1
Parent bin: External stimuli response > light > UV-A/blue light > zeitlupe-mediated photoperception

Genes assigned to this bin (1):
- Zjn_sc00094.1.g00930.1.sm.mk
